Tetrahydrofolylpolyglutamate biosynthesis in Balaenoptera musculus

Class: Cofactor biosynthesis. Proteins placed by automatic annotation (unreviewed entries).

Member: tetrahydrofolate synthase (EC 6.3.2.17). Genes: FPGS (A0A8B8XMX4)
  (6S)-5,6,7,8-tetrahydrofolyl-(gamma-L-Glu)(n) + L-glutamate + ATP = (6S)-5,6,7,8-tetrahydrofolyl-(gamma-L-Glu)(n+1) + ADP + phosphate + H(+) [RHEA:10580]
